Adenosylcobalamin biosynthesis in Pontibacter oryzae

Class: Cofactor biosynthesis. Proteins placed by automatic annotation (unreviewed entries).

Sub-pathway: adenosylcobalamin from cob(II)yrinate a,c-diamide
Step 2 of 7: corrinoid adenosyltransferase (EC 2.5.1.17). Genes: D1627_14400 (A0A399S167)
  2 cob(II)yrinate a,c diamide + reduced [electron-transfer flavoprotein] + 2 ATP = 2 adenosylcob(III)yrinate a,c-diamide + 2 triphosphate + oxidized [electron-transfer flavoprotein] + 3 H(+) [RHEA:11528]
  2 cob(II)alamin + reduced [electron-transfer flavoprotein] + 2 ATP = 2 adenosylcob(III)alamin + 2 triphosphate + oxidized [electron-transfer flavoprotein] + 3 H(+) [RHEA:28671]
